One subsystem of Gut microbiome atlas model msp_1166, a genome-scale metabolic model of unclassified Clostridiales 1 (metagenomic species pangenome msp_1166): 4 reactions.
The model file names no subsystems; reactions are grouped by the subsystem or pathway that their identifiers have in BiGG, VMH, KEGG or MetaCyc, so a group may be only a fragment of its pathway.

- 2 H2O + R-CN ⇌ NH3 + Carboxylic acid in the cytosol. Nitrile aminohydrolase (EC 3.5.5.1, 3.5.5.2, 3.5.5.5, 3.5.5.7), no gene assigned.
- ADP + Carbamoylphosphate → ATP + H+ + Carbamate in the cytosol. ATP:carbamate phosphotransferase (EC 2.7.2.2), no gene assigned.
- 2 H+ + Nitrite + Cytochrome c2+ → H2O + Cytochrome c3+ + NO in the cytosol. Ferrocytochrome-c:oxygen oxidoreductase (EC 1.7.2.1), no gene assigned.
- 2 H2O + NH3 + 6 Cytochrome c3+ → 8 H+ + Nitrite + 6 Cytochrome c2+ in the cytosol. ammonia:ferricytochrome-c oxidoreductase (EC 1.7.2.2), no gene assigned.

Subsystem: Nitrogen metabolism